Glycogen biosynthesis in Roseicitreum antarcticum

Class: Glycan biosynthesis. Proteins placed by automatic annotation (unreviewed entries).

Member: glucose-1-phosphate adenylyltransferase (EC 2.7.7.27). Genes: glgC (SAMN04488238_104265, A0A1H2XNX5)
  alpha-D-glucose 1-phosphate + ATP + H(+) = ADP-alpha-D-glucose + diphosphate [RHEA:12120]
Member: starch synthase (EC 2.4.1.21). Genes: glgA (SAMN04488238_104264, A0A1H2XP17)
  [(1->4)-alpha-D-glucosyl](n) + ADP-alpha-D-glucose = [(1->4)-alpha-D-glucosyl](n+1) + ADP + H(+) [RHEA:18189]
Other members. Genes: glgB (SAMN04488238_103237, A0A1H2W2H6), glgB (SAMN04488238_104266, A0A1H2XPX6)
